Organism: Gossypium hirsutum
Source: MapMan bin assignment (PLAZA 5.0)

Genes assigned to this bin (4):
Gohir.D11G214700 Gohir.A11G208800 Gohir.A12G270100 Gohir.D11G101800

MapMan bin: External stimuli response > symbiont > solute transport > lipid transporter (STR)
Identifier: 26.10.4.1
Parent bin: External stimuli response > symbiont > solute transport
